# Protein homeostasis > ubiquitin-proteasome system > ubiquitin-fold protein deconjugation > RUB deconjugation > COP9 signalosome complex > component CSN5

Organism: Pisum sativum
Source: MapMan bin assignment (PLAZA 5.0)

Genes assigned to this bin (1):
- Psat5g024160

Identifier: 19.2.3.3.1.5
Parent bin: Protein homeostasis > ubiquitin-proteasome system > ubiquitin-fold protein deconjugation > RUB deconjugation > COP9 signalosome complex
